A KEGG organism pathway
Organism: Micrococcus porci (Prokaryotes > Bacteria > Actinomycetota > Micrococcus)
The steps and any description are KEGG's general ones. This genome's genes are matched to them by orthology.

[Reaction sequence 1 (genes listed for only part of it)]
Step 1: Phosphoenolpyruvate + D-Erythrose 4-phosphate => 2-Dehydro-3-deoxy-D-arabino-heptonate 7-phosphate. Phosphoenolpyruvate + D-Erythrose 4-phosphate + H2O <=> 2-Dehydro-3-deoxy-D-arabino-heptonate 7-phosphate + Orthophosphate (R01826, EC 2.5.1.54). Catalysed by 3-deoxy-7-phosphoheptulonate synthase: KW076_07135.
Step 2: 2-Dehydro-3-deoxy-D-arabino-heptonate 7-phosphate => 3-Dehydroquinate. 2-Dehydro-3-deoxy-D-arabino-heptonate 7-phosphate <=> 3-Dehydroquinate + Orthophosphate (R03083, EC 4.2.3.4). Catalysed by 3-dehydroquinate synthase: aroB (KW076_07725).
Step 3: 3-Dehydroquinate <=> 3-Dehydroshikimate. 3-Dehydroquinate <=> 3-Dehydroshikimate + H2O (R03084, EC 4.2.1.10). Catalysed by 3-dehydroquinate dehydratase II: aroQ (KW076_02940).
Step 4: 3-Dehydroshikimate <=> Shikimate. Reaction R02413. No gene is listed for this step.
Step 5: Shikimate => Shikimate 3-phosphate. ATP + Shikimate <=> ADP + Shikimate 3-phosphate (R02412, EC 2.7.1.71). Catalysed by shikimate kinase: KW076_07720.
Step 6: Shikimate 3-phosphate <=> 5-O-(1-Carboxyvinyl)-3-phosphoshikimate. Phosphoenolpyruvate + Shikimate 3-phosphate <=> Orthophosphate + 5-O-(1-Carboxyvinyl)-3-phosphoshikimate (R03460, EC 2.5.1.19). Catalysed by 3-phosphoshikimate 1-carboxyvinyltransferase: aroA (KW076_10425).
Step 7: 5-O-(1-Carboxyvinyl)-3-phosphoshikimate => Chorismate. 5-O-(1-Carboxyvinyl)-3-phosphoshikimate <=> Chorismate + Orthophosphate (R01714, EC 4.2.3.5). Catalysed by chorismate synthase: aroC (KW076_07715).

[Reaction sequence 2]
Step 1: Chorismate => Anthranilate. Chorismate + Ammonia <=> Anthranilate + Pyruvate + H2O (R00985, EC 4.1.3.27). Catalysed by anthranilate synthase component I: KW076_08560. Alternatively: Chorismate + L-Glutamine <=> Anthranilate + Pyruvate + L-Glutamate (R00986, EC 4.1.3.27). Catalysed by anthranilate synthase component I: KW076_08560.
Step 2: Anthranilate <=> N-(5-Phospho-D-ribosyl)anthranilate. N-(5-Phospho-D-ribosyl)anthranilate + Diphosphate <=> Anthranilate + 5-Phospho-alpha-D-ribose 1-diphosphate (R01073, EC 2.4.2.18). Catalysed by anthranilate phosphoribosyltransferase: trpD (KW076_07980).
Step 3: N-(5-Phospho-D-ribosyl)anthranilate <=> 1-(2-Carboxyphenylamino)-1-deoxy-D-ribulose 5-phosphate (R03509, EC 5.3.1.24). Catalysed by phosphoribosyl isomerase A: priA (KW076_10600).
Step 4: 1-(2-Carboxyphenylamino)-1-deoxy-D-ribulose 5-phosphate <=> Indoleglycerol phosphate. 1-(2-Carboxyphenylamino)-1-deoxy-D-ribulose 5-phosphate <=> Indoleglycerol phosphate + CO2 + H2O (R03508, EC 4.1.1.48). Catalysed by indole-3-glycerol phosphate synthase: trpC (KW076_08545).
Step 5: Indoleglycerol phosphate <=> L-Tryptophan. L-Serine + Indoleglycerol phosphate <=> L-Tryptophan + D-Glyceraldehyde 3-phosphate + H2O (R02722, EC 4.2.1.20). Catalysed by tryptophan synthase alpha chain: trpA (KW076_08535); tryptophan synthase beta chain: trpB (KW076_02315), trpB (KW076_08540).

[Reaction sequence 3]
Step 1: Chorismate <=> Prephenate (R01715, EC 5.4.99.5). Catalysed by chorismate mutase: KW076_06690.
Step 2: Prephenate => Phenylpyruvate. Prephenate <=> Phenylpyruvate + H2O + CO2 (R01373, EC 4.2.1.51). Catalysed by prephenate dehydratase: pheA (KW076_01375).
Step 3: Phenylpyruvate <=> L-Phenylalanine. L-Phenylalanine + 2-Oxoglutarate <=> Phenylpyruvate + L-Glutamate (R00694, EC 2.6.1.1, 2.6.1.9). Catalysed by aspartate aminotransferase: KW076_05375; histidinol-phosphate aminotransferase: KW076_03905, KW076_10620.

[Reaction sequence 4]
Step 1: Chorismate <=> Prephenate. Reaction R01715 (KW076_06690), as in step 1 of reaction sequence 3.
Step 2: Prephenate <=> 3-(4-Hydroxyphenyl)pyruvate. Prephenate + NAD+ <=> 3-(4-Hydroxyphenyl)pyruvate + CO2 + NADH + H+ (R01728, EC 1.3.1.12). Catalysed by prephenate dehydrogenase: KW076_07050.
Step 3: 3-(4-Hydroxyphenyl)pyruvate <=> L-Tyrosine. L-Tyrosine + 2-Oxoglutarate <=> 3-(4-Hydroxyphenyl)pyruvate + L-Glutamate (R00734, EC 2.6.1.1, 2.6.1.9). Catalysed by aspartate aminotransferase: KW076_05375; histidinol-phosphate aminotransferase: KW076_03905, KW076_10620.

[Further reactions]
L-Arogenate => L-Phenylalanine. L-Arogenate <=> L-Phenylalanine + H2O + CO2 (R00691, EC 4.2.1.51). Catalysed by prephenate dehydratase: pheA.
Indoleglycerol phosphate <=> Indole. Indoleglycerol phosphate <=> Indole + D-Glyceraldehyde 3-phosphate (R02340, EC 4.2.1.20). Catalysed by tryptophan synthase alpha chain: trpA; tryptophan synthase beta chain: trpB.
Indole => L-Tryptophan. L-Serine + Indole <=> L-Tryptophan + H2O (R00674, EC 4.2.1.20). Catalysed by tryptophan synthase alpha chain: trpA; tryptophan synthase beta chain: trpB.

Name of this pathway: Phenylalanine, tyrosine and tryptophan biosynthesis - Micrococcus porci
KEGG pathway mpor00400
Class: Metabolism > Amino acid metabolism
